phaeogem Schizocladia ischiensis: CMP-N-acetylneuraminate biosynthesis I (eukaryotes)
Organism: Schizocladia ischiensis
3 reactions and 3 genes.

1. ATP:N-acyl-D-mannosamine 6-phosphotransferase
   N-Acetyl-D-mannosamine + ATP -> H+ + N-acetyl-D-mannosamine 6-phosphate + ADP  (cytosol)
   Genes: S_ischiensis_contig11_2108_1

2. RXN-9987
   UDP-N-acetyl-α-D-glucosamine + H2O -> N-acetyl-α-D-mannosamine + UDP + H+  (cytosol)
   Genes: S_ischiensis_contig11_2108_1

3. CTP:N-acylneuraminate cytidylyltransferase
   N-acetyl-β-neuraminate + CTP -> CMP-N-acetyl-β-neuraminate + diphosphate  (cytosol)
   Genes: S_ischiensis_contig48_13777_1 and S_ischiensis_contig48_13778_1

Genes: S_ischiensis_contig11_2108_1, S_ischiensis_contig48_13777_1, S_ischiensis_contig48_13778_1